# Fatty acid biosynthesis - Paracoccus marcusii
KEGG pathway pmau00061
Organism: Paracoccus marcusii (Prokaryotes > Bacteria > Alphaproteobacteria > Paracoccus)
Derived from the reference map by orthology, which does not show that the pathway is active here.
Class: Metabolism > Lipid metabolism

Fatty acid biosynthesis, elongation (module M00083, complete in this genome):
1. Acetyl-[acyl-carrier protein] + Malonyl-[acyl-carrier protein] => Acetoacetyl-[acp]. Acetyl-[acyl-carrier protein] + Malonyl-[acyl-carrier protein] <=> Acetoacetyl-[acp] + CO2 + Acyl-carrier protein (R04355, EC 2.3.1.179, 2.3.1.41). Catalysed by 3-oxoacyl-[acyl-carrier-protein] synthase I: fabB (CP157_00939); 3-oxoacyl-[acyl-carrier-protein] synthase II: fabF_2 (CP157_01875).
2. Acetoacetyl-[acp] <=> (3R)-3-Hydroxybutanoyl-[acyl-carrier protein]. (3R)-3-Hydroxybutanoyl-[acyl-carrier protein] + NADP+ <=> Acetoacetyl-[acp] + NADPH + H+ (R04533, EC 1.1.1.100). Catalysed by 3-oxoacyl-[acyl-carrier protein] reductase: fabG_3 (CP157_02568), fabG_5 (CP157_03073).
3. (3R)-3-Hydroxybutanoyl-[acyl-carrier protein] <=> But-2-enoyl-[acyl-carrier protein]. (3R)-3-Hydroxybutanoyl-[acyl-carrier protein] <=> But-2-enoyl-[acyl-carrier protein] + H2O (R04428, EC 4.2.1.59). Catalysed by 3-hydroxyacyl-[acyl-carrier protein] dehydratase / trans-2-decenoyl-[acyl-carrier protein] isomerase: fabA (CP157_00940); 3-hydroxyacyl-[acyl-carrier-protein] dehydratase: fabZ (CP157_01656).
4. But-2-enoyl-[acyl-carrier protein] <=> Butyryl-[acp]. Butyryl-[acp] + NAD+ <=> But-2-enoyl-[acyl-carrier protein] + NADH + H+ (R04429, EC 1.3.1.9). Catalysed by enoyl-[acyl-carrier protein] reductase I: fabI_1 (CP157_00938), fabI_2 (CP157_01742). Alternatively: Butyryl-[acp] + NADP+ <=> But-2-enoyl-[acyl-carrier protein] + NADPH + H+ (R04430, EC 1.3.1.10). Catalysed by enoyl-[acyl-carrier protein] reductase I: fabI_1, fabI_2.
5. Butyryl-[acp] + Malonyl-[acyl-carrier protein] => 3-Oxohexanoyl-[acp]. Butyryl-[acp] + Malonyl-[acyl-carrier protein] <=> 3-Oxohexanoyl-[acp] + CO2 + Acyl-carrier protein (R04952, EC 2.3.1.179, 2.3.1.41). Catalysed by 3-oxoacyl-[acyl-carrier-protein] synthase I: fabB; 3-oxoacyl-[acyl-carrier-protein] synthase II: fabF_2.
6. 3-Oxohexanoyl-[acp] <=> (3R)-3-Hydroxyhexanoyl-[acyl-carrier protein]. (3R)-3-Hydroxyhexanoyl-[acyl-carrier protein] + NADP+ <=> 3-Oxohexanoyl-[acp] + NADPH + H+ (R04953, EC 1.1.1.100). Catalysed by 3-oxoacyl-[acyl-carrier protein] reductase: fabG_3, fabG_5.
7. (3R)-3-Hydroxyhexanoyl-[acyl-carrier protein] <=> trans-Hex-2-enoyl-[acp]. (3R)-3-Hydroxyhexanoyl-[acyl-carrier protein] <=> trans-Hex-2-enoyl-[acp] + H2O (R04954, EC 4.2.1.59). Catalysed by 3-hydroxyacyl-[acyl-carrier protein] dehydratase / trans-2-decenoyl-[acyl-carrier protein] isomerase: fabA; 3-hydroxyacyl-[acyl-carrier-protein] dehydratase: fabZ.
8. trans-Hex-2-enoyl-[acp] <=> Hexanoyl-[acp]. Hexanoyl-[acp] + NAD+ <=> trans-Hex-2-enoyl-[acp] + NADH + H+ (R04955, EC 1.3.1.9). Catalysed by enoyl-[acyl-carrier protein] reductase I: fabI_1, fabI_2. Alternatively: Hexanoyl-[acp] + NADP+ <=> trans-Hex-2-enoyl-[acp] + NADPH + H+ (R04956, EC 1.3.1.10). Catalysed by enoyl-[acyl-carrier protein] reductase I: fabI_1, fabI_2.
9. Hexanoyl-[acp] + Malonyl-[acyl-carrier protein] => 3-Oxooctanoyl-[acp]. Hexanoyl-[acp] + Malonyl-[acyl-carrier protein] <=> 3-Oxooctanoyl-[acp] + CO2 + Acyl-carrier protein (R04957, EC 2.3.1.179, 2.3.1.41). Catalysed by 3-oxoacyl-[acyl-carrier-protein] synthase I: fabB; 3-oxoacyl-[acyl-carrier-protein] synthase II: fabF_2.
10. 3-Oxooctanoyl-[acp] <=> (3R)-3-Hydroxyoctanoyl-[acyl-carrier protein]. (3R)-3-Hydroxyoctanoyl-[acyl-carrier protein] + NADP+ <=> 3-Oxooctanoyl-[acp] + NADPH + H+ (R04536, EC 1.1.1.100). Catalysed by 3-oxoacyl-[acyl-carrier protein] reductase: fabG_3, fabG_5.
11. (3R)-3-Hydroxyoctanoyl-[acyl-carrier protein] <=> trans-Oct-2-enoyl-[acp]. (3R)-3-Hydroxyoctanoyl-[acyl-carrier protein] <=> trans-Oct-2-enoyl-[acp] + H2O (R04537, EC 4.2.1.59). Catalysed by 3-hydroxyacyl-[acyl-carrier protein] dehydratase / trans-2-decenoyl-[acyl-carrier protein] isomerase: fabA; 3-hydroxyacyl-[acyl-carrier-protein] dehydratase: fabZ.
12. trans-Oct-2-enoyl-[acp] <=> Octanoyl-[acp]. Octanoyl-[acp] + NAD+ <=> trans-Oct-2-enoyl-[acp] + NADH + H+ (R04958, EC 1.3.1.9). Catalysed by enoyl-[acyl-carrier protein] reductase I: fabI_1, fabI_2. Alternatively: Octanoyl-[acp] + NADP+ <=> trans-Oct-2-enoyl-[acp] + NADPH + H+ (R04959, EC 1.3.1.10). Catalysed by enoyl-[acyl-carrier protein] reductase I: fabI_1, fabI_2.
13. Octanoyl-[acp] + Malonyl-[acyl-carrier protein] => 3-Oxodecanoyl-[acp]. Octanoyl-[acp] + Malonyl-[acyl-carrier protein] <=> 3-Oxodecanoyl-[acp] + CO2 + Acyl-carrier protein (R04960, EC 2.3.1.179, 2.3.1.41). Catalysed by 3-oxoacyl-[acyl-carrier-protein] synthase I: fabB; 3-oxoacyl-[acyl-carrier-protein] synthase II: fabF_2.
14. 3-Oxodecanoyl-[acp] <=> (3R)-3-Hydroxydecanoyl-[acyl-carrier protein]. (3R)-3-Hydroxydecanoyl-[acyl-carrier protein] + NADP+ <=> 3-Oxodecanoyl-[acp] + NADPH (R04534, EC 1.1.1.100). Catalysed by 3-oxoacyl-[acyl-carrier protein] reductase: fabG_3, fabG_5.
15. (3R)-3-Hydroxydecanoyl-[acyl-carrier protein] <=> trans-Dec-2-enoyl-[acp]. (3R)-3-Hydroxydecanoyl-[acyl-carrier protein] <=> trans-Dec-2-enoyl-[acp] + H2O (R04535, EC 4.2.1.59). Catalysed by 3-hydroxyacyl-[acyl-carrier protein] dehydratase / trans-2-decenoyl-[acyl-carrier protein] isomerase: fabA; 3-hydroxyacyl-[acyl-carrier-protein] dehydratase: fabZ.
16. trans-Dec-2-enoyl-[acp] <=> Decanoyl-[acp]. Decanoyl-[acp] + NAD+ <=> trans-Dec-2-enoyl-[acp] + NADH + H+ (R04961, EC 1.3.1.9). Catalysed by enoyl-[acyl-carrier protein] reductase I: fabI_1, fabI_2. Alternatively: Decanoyl-[acp] + NADP+ <=> trans-Dec-2-enoyl-[acp] + NADPH + H+ (R04962, EC 1.3.1.10). Catalysed by enoyl-[acyl-carrier protein] reductase I: fabI_1, fabI_2.
17. Decanoyl-[acp] + Malonyl-[acyl-carrier protein] => 3-Oxododecanoyl-[acp]. Decanoyl-[acp] + Malonyl-[acyl-carrier protein] <=> 3-Oxododecanoyl-[acp] + CO2 + Acyl-carrier protein (R04963, EC 2.3.1.179, 2.3.1.41). Catalysed by 3-oxoacyl-[acyl-carrier-protein] synthase I: fabB; 3-oxoacyl-[acyl-carrier-protein] synthase II: fabF_2.
18. 3-Oxododecanoyl-[acp] <=> (3R)-3-Hydroxydodecanoyl-[acyl-carrier protein]. (3R)-3-Hydroxydodecanoyl-[acyl-carrier protein] + NADP+ <=> 3-Oxododecanoyl-[acp] + NADPH + H+ (R04964, EC 1.1.1.100). Catalysed by 3-oxoacyl-[acyl-carrier protein] reductase: fabG_3, fabG_5.
19. (3R)-3-Hydroxydodecanoyl-[acyl-carrier protein] <=> trans-Dodec-2-enoyl-[acp]. (3R)-3-Hydroxydodecanoyl-[acyl-carrier protein] <=> trans-Dodec-2-enoyl-[acp] + H2O (R04965, EC 4.2.1.59). Catalysed by 3-hydroxyacyl-[acyl-carrier protein] dehydratase / trans-2-decenoyl-[acyl-carrier protein] isomerase: fabA; 3-hydroxyacyl-[acyl-carrier-protein] dehydratase: fabZ.
20. trans-Dodec-2-enoyl-[acp] <=> Dodecanoyl-[acyl-carrier protein]. Dodecanoyl-[acyl-carrier protein] + NAD+ <=> trans-Dodec-2-enoyl-[acp] + NADH + H+ (R04724, EC 1.3.1.9). Catalysed by enoyl-[acyl-carrier protein] reductase I: fabI_1, fabI_2. Alternatively: Dodecanoyl-[acyl-carrier protein] + NADP+ <=> trans-Dodec-2-enoyl-[acp] + NADPH + H+ (R04725, EC 1.3.1.10). Catalysed by enoyl-[acyl-carrier protein] reductase I: fabI_1, fabI_2.
21. Dodecanoyl-[acyl-carrier protein] + Malonyl-[acyl-carrier protein] => 3-Oxotetradecanoyl-[acp]. Dodecanoyl-[acyl-carrier protein] + Malonyl-[acyl-carrier protein] <=> 3-Oxotetradecanoyl-[acp] + CO2 + Acyl-carrier protein (R04726, EC 2.3.1.179, 2.3.1.41). Catalysed by 3-oxoacyl-[acyl-carrier-protein] synthase I: fabB; 3-oxoacyl-[acyl-carrier-protein] synthase II: fabF_2.
22. 3-Oxotetradecanoyl-[acp] <=> (3R)-3-Hydroxytetradecanoyl-[acyl-carrier protein]. (3R)-3-Hydroxytetradecanoyl-[acyl-carrier protein] + NADP+ <=> 3-Oxotetradecanoyl-[acp] + NADPH + H+ (R04566, EC 1.1.1.100). Catalysed by 3-oxoacyl-[acyl-carrier protein] reductase: fabG_3, fabG_5.
23. (3R)-3-Hydroxytetradecanoyl-[acyl-carrier protein] <=> trans-Tetradec-2-enoyl-[acp]. (3R)-3-Hydroxytetradecanoyl-[acyl-carrier protein] <=> trans-Tetradec-2-enoyl-[acp] + H2O (R04568, EC 4.2.1.59). Catalysed by 3-hydroxyacyl-[acyl-carrier protein] dehydratase / trans-2-decenoyl-[acyl-carrier protein] isomerase: fabA; 3-hydroxyacyl-[acyl-carrier-protein] dehydratase: fabZ.
24. trans-Tetradec-2-enoyl-[acp] <=> Tetradecanoyl-[acp]. Tetradecanoyl-[acp] + NAD+ <=> trans-Tetradec-2-enoyl-[acp] + NADH + H+ (R04966, EC 1.3.1.9). Catalysed by enoyl-[acyl-carrier protein] reductase I: fabI_1, fabI_2. Alternatively: Tetradecanoyl-[acp] + NADP+ <=> trans-Tetradec-2-enoyl-[acp] + NADPH + H+ (R04967, EC 1.3.1.10). Catalysed by enoyl-[acyl-carrier protein] reductase I: fabI_1, fabI_2.
25. Tetradecanoyl-[acp] + Malonyl-[acyl-carrier protein] => 3-Oxohexadecanoyl-[acp]. Tetradecanoyl-[acp] + Malonyl-[acyl-carrier protein] <=> 3-Oxohexadecanoyl-[acp] + CO2 + Acyl-carrier protein (R04968, EC 2.3.1.179, 2.3.1.41). Catalysed by 3-oxoacyl-[acyl-carrier-protein] synthase I: fabB; 3-oxoacyl-[acyl-carrier-protein] synthase II: fabF_2.
26. 3-Oxohexadecanoyl-[acp] <=> (3R)-3-Hydroxypalmitoyl-[acyl-carrier protein]. (3R)-3-Hydroxypalmitoyl-[acyl-carrier protein] + NADP+ <=> 3-Oxohexadecanoyl-[acp] + NADPH + H+ (R04543, EC 1.1.1.100). Catalysed by 3-oxoacyl-[acyl-carrier protein] reductase: fabG_3, fabG_5.
27. (3R)-3-Hydroxypalmitoyl-[acyl-carrier protein] <=> trans-Hexadec-2-enoyl-[acp]. (3R)-3-Hydroxypalmitoyl-[acyl-carrier protein] <=> trans-Hexadec-2-enoyl-[acp] + H2O (R04544, EC 4.2.1.59). Catalysed by 3-hydroxyacyl-[acyl-carrier protein] dehydratase / trans-2-decenoyl-[acyl-carrier protein] isomerase: fabA; 3-hydroxyacyl-[acyl-carrier-protein] dehydratase: fabZ.
28. trans-Hexadec-2-enoyl-[acp] <=> Hexadecanoyl-[acp]. Hexadecanoyl-[acp] + NAD+ <=> trans-Hexadec-2-enoyl-[acp] + NADH + H+ (R04969, EC 1.3.1.9). Catalysed by enoyl-[acyl-carrier protein] reductase I: fabI_1, fabI_2. Alternatively: Hexadecanoyl-[acp] + NADP+ <=> trans-Hexadec-2-enoyl-[acp] + NADPH + H+ (R04970, EC 1.3.1.10). Catalysed by enoyl-[acyl-carrier protein] reductase I: fabI_1, fabI_2.

Fatty acid biosynthesis, initiation (module M00082, complete in this genome):
1. Acetyl-CoA <=> Malonyl-CoA. ATP + Acetyl-CoA + HCO3- <=> ADP + Orthophosphate + Malonyl-CoA (R00742, EC 6.4.1.2). Catalysed by acetyl-CoA carboxylase, biotin carboxylase subunit: accC (CP157_01426); acetyl-CoA carboxylase carboxyl transferase subunit alpha: accA (CP157_02732); acetyl-CoA carboxylase carboxyl transferase subunit beta: accD (CP157_00395); acetyl-CoA carboxylase biotin carboxyl carrier protein: accB (CP157_01427); acetyl-CoA/propionyl-CoA/long-chain acyl-CoA carboxylase, biotin carboxylase, biotin carboxyl carrier protein: cfiB_2 (CP157_03354).
2. Malonyl-CoA => Malonyl-[acyl-carrier protein]. Malonyl-CoA + Acyl-carrier protein <=> CoA + Malonyl-[acyl-carrier protein] (R01626, EC 2.3.1.39). Catalysed by [acyl-carrier-protein] S-malonyltransferase: fabD (CP157_02569).
3. From the substrate of step 1: Acetyl-CoA => Acetyl-[acyl-carrier protein]. Reaction R01624. No gene is listed for this step.
4. Acetyl-[acyl-carrier protein] + Malonyl-[acyl-carrier protein] => Acetoacetyl-[acp]. Reaction R04355 (fabB, fabF_2), as in step 1 of module M00083.
- Alternative to steps 3-4: Acetyl-CoA + Malonyl-[acyl-carrier protein] => Acetoacetyl-[acp]. Acetyl-CoA + Malonyl-[acyl-carrier protein] <=> Acetoacetyl-[acp] + CoA + CO2 (R10707, EC 2.3.1.180). Catalysed by 3-oxoacyl-[acyl-carrier-protein] synthase III: fabH (CP157_02525).

Further reactions:
- Acyl-[acyl-carrier protein] + Malonyl-[acyl-carrier protein] => 3-Oxoacyl-[acyl-carrier protein]. Acyl-[acyl-carrier protein] + Malonyl-[acyl-carrier protein] <=> 3-Oxoacyl-[acyl-carrier protein] + CO2 + Acyl-carrier protein (R02768, EC 2.3.1.179, 2.3.1.41). Catalysed by 3-oxoacyl-[acyl-carrier-protein] synthase I: fabB; 3-oxoacyl-[acyl-carrier-protein] synthase II: fabF_2.
- 3-Oxoacyl-[acyl-carrier protein] <=> (3R)-3-Hydroxyacyl-[acyl-carrier protein]. (3R)-3-Hydroxyacyl-[acyl-carrier protein] + NADP+ <=> 3-Oxoacyl-[acyl-carrier protein] + NADPH + H+ (R02767, EC 1.1.1.100). Catalysed by 3-oxoacyl-[acyl-carrier protein] reductase: fabG_3, fabG_5.
- (3R)-3-Hydroxyacyl-[acyl-carrier protein] <=> trans-2,3-Dehydroacyl-[acyl-carrier protein]. (3R)-3-Hydroxyacyl-[acyl-carrier protein] <=> trans-2,3-Dehydroacyl-[acyl-carrier protein] + H2O (R10208, EC 4.2.1.59). Catalysed by 3-hydroxyacyl-[acyl-carrier protein] dehydratase / trans-2-decenoyl-[acyl-carrier protein] isomerase: fabA; 3-hydroxyacyl-[acyl-carrier-protein] dehydratase: fabZ.
- trans-2,3-Dehydroacyl-[acyl-carrier protein] <=> Acyl-[acyl-carrier protein]. Acyl-[acyl-carrier protein] + NAD+ <=> trans-2,3-Dehydroacyl-[acyl-carrier protein] + NADH + H+ (R01403, EC 1.3.1.9). Catalysed by enoyl-[acyl-carrier protein] reductase I: fabI_1, fabI_2.
- trans-2,3-Dehydroacyl-[acyl-carrier protein] <=> Acyl-[acyl-carrier protein]. Acyl-[acyl-carrier protein] + NADP+ <=> trans-2,3-Dehydroacyl-[acyl-carrier protein] + NADPH + H+ (R01404, EC 1.3.1.10). Catalysed by enoyl-[acyl-carrier protein] reductase I: fabI_1, fabI_2.
- Hexadecanoyl-[acp] + Malonyl-[acyl-carrier protein] => 3-Oxostearoyl-[acp]. Hexadecanoyl-[acp] + Malonyl-[acyl-carrier protein] <=> 3-Oxostearoyl-[acp] + Acyl-carrier protein + CO2 (R07762, EC 2.3.1.179, 2.3.1.41). Catalysed by 3-oxoacyl-[acyl-carrier-protein] synthase I: fabB; 3-oxoacyl-[acyl-carrier-protein] synthase II: fabF_2.
- 3-Oxostearoyl-[acp] <=> (3R)-3-Hydroxyoctadecanoyl-[acyl-carrier protein]. 3-Oxostearoyl-[acp] + NADPH + H+ <=> (3R)-3-Hydroxyoctadecanoyl-[acyl-carrier protein] + NADP+ (R07763, EC 1.1.1.100). Catalysed by 3-oxoacyl-[acyl-carrier protein] reductase: fabG_3, fabG_5.
- (3R)-3-Hydroxyoctadecanoyl-[acyl-carrier protein] <=> (2E)-Octadecenoyl-[acp]. (3R)-3-Hydroxyoctadecanoyl-[acyl-carrier protein] <=> (2E)-Octadecenoyl-[acp] + H2O (R07764, EC 2.3.1.-, 4.2.1.-). Catalysed by 3-hydroxyacyl-[acyl-carrier-protein] dehydratase: fabZ.
- (2E)-Octadecenoyl-[acp] <=> Octadecanoyl-[acyl-carrier protein]. (2E)-Octadecenoyl-[acp] + NADH + H+ <=> Octadecanoyl-[acyl-carrier protein] + NAD+ (R07765, EC 1.3.1.9). Catalysed by enoyl-[acyl-carrier protein] reductase I: fabI_1, fabI_2.
- trans-Dec-2-enoyl-[acp] <=> cis-Dec-3-enoyl-[acp] (R07639, EC 5.3.3.14). Catalysed by 3-hydroxyacyl-[acyl-carrier protein] dehydratase / trans-2-decenoyl-[acyl-carrier protein] isomerase: fabA.

Modules complete in this genome:
- Fatty acid biosynthesis, initiation (M00082)
- Fatty acid biosynthesis, elongation (M00083)
